A KEGG organism pathway
Organism: Stutzerimonas zhaodongensis (Prokaryotes > Bacteria > other Gammaproteobacteria > Stutzerimonas)
Derived from the reference map by orthology, which does not show that the pathway is active here.

## Reaction sequence 1
1. UDP-glucose <=> UDP-alpha-D-galactose (R00291, EC 5.1.3.2). Catalysed by UDP-glucose 4-epimerase: KQ248_00695, galE (KQ248_03645), galE (KQ248_09305).
2. UDP-alpha-D-galactose <=> UDP-alpha-D-galactofuranose (R00505, EC 5.4.99.9). Catalysed by UDP-galactopyranose mutase: glf (KQ248_03635).

## Further reactions
* D-Galactose <=> alpha-D-Galactose (R10619, EC 5.1.3.3). Catalysed by aldose 1-epimerase: KQ248_15810.
* D-Tagatose 6-phosphate <=> D-Tagatose 1,6-bisphosphate. D-Tagatose 6-phosphate + ATP <=> D-Tagatose 1,6-bisphosphate + ADP (R03236, EC 2.7.1.11). Catalysed by 6-phosphofructokinase 2: KQ248_13395.
* D-Tagatose 6-phosphate <=> D-Tagatose 1,6-bisphosphate. CTP + D-Tagatose 6-phosphate <=> CDP + D-Tagatose 1,6-bisphosphate (R03237, EC 2.7.1.11). Catalysed by 6-phosphofructokinase 2: KQ248_13395.
* D-Tagatose 6-phosphate <=> D-Tagatose 1,6-bisphosphate. UTP + D-Tagatose 6-phosphate <=> UDP + D-Tagatose 1,6-bisphosphate (R03238, EC 2.7.1.11). Catalysed by 6-phosphofructokinase 2: KQ248_13395.
* D-Tagatose 6-phosphate <=> D-Tagatose 1,6-bisphosphate. ITP + D-Tagatose 6-phosphate <=> IDP + D-Tagatose 1,6-bisphosphate (R03239, EC 2.7.1.11). Catalysed by 6-phosphofructokinase 2: KQ248_13395.
* alpha-D-Glucose <=> alpha-D-Glucose 6-phosphate. ATP + alpha-D-Glucose <=> ADP + alpha-D-Glucose 6-phosphate (R01786, EC 2.7.1.2). Catalysed by glucokinase: KQ248_17345.
* Sucrose => D-Glucose + D-Fructose. Sucrose + H2O <=> D-Fructose + D-Glucose (R00801, EC 3.2.1.20). Catalysed by alpha-glucosidase: KQ248_01735, KQ248_18635.
* D-Glucose 1-phosphate <=> UDP-glucose. UTP + D-Glucose 1-phosphate <=> Diphosphate + UDP-glucose (R00289, EC 2.7.7.9). Catalysed by UTP--glucose-1-phosphate uridylyltransferase: galU (KQ248_15840).
* D-Glucose 1-phosphate <=> alpha-D-Glucose 6-phosphate (R00959, EC 5.4.2.2). Catalysed by phosphoglucomutase: pgm (KQ248_14860); phosphomannomutase / phosphoglucomutase: algC (KQ248_01840).

The pathway described above: Galactose metabolism - Stutzerimonas zhaodongensis
KEGG pathway pzd00052
Class: Metabolism > Carbohydrate metabolism

## Modules complete in this genome
* UDP-Galf biosynthesis, UDP-Glc => UDP-Galf (M01004)
